Glycolysis in Enterobius vermicularis

Class: Carbohydrate degradation. Proteins placed by automatic annotation (unreviewed entries).

Sub-pathway: D-glyceraldehyde 3-phosphate and glycerone phosphate from D-glucose
Step 1 of 4: hexokinase (EC 2.7.1.1); glucokinase (EC 2.7.1.2). Genes: EVEC_LOCUS94 (A0A0N4USM9), EVEC_LOCUS6977 (A0A0N4VAG6), EVEC_LOCUS10222 (A0A0N4VJ76)
  D-glucose + ATP = D-glucose 6-phosphate + ADP + H(+) [RHEA:17825]
  a D-hexose + ATP = a D-hexose 6-phosphate + ADP + H(+) [RHEA:22740]
  D-fructose + ATP = D-fructose 6-phosphate + ADP + H(+) [RHEA:16125]
Step 1 of 4: hexokinase (EC 2.7.1.1); glucokinase (EC 2.7.1.2); mannokinase (EC 2.7.1.7). Genes: EVEC_LOCUS3786 (A0A0N4V264)
  D-glucose + ATP = D-glucose 6-phosphate + ADP + H(+) [RHEA:17825]
  a D-hexose + ATP = a D-hexose 6-phosphate + ADP + H(+) [RHEA:22740]
  D-fructose + ATP = D-fructose 6-phosphate + ADP + H(+) [RHEA:16125]
  D-mannose + ATP = D-mannose 6-phosphate + ADP + H(+) [RHEA:11028]
Step 2 of 4: glucose-6-phosphate isomerase (EC 5.3.1.9). Genes: pgi (EVEC_LOCUS4526, A0A0N4V409)
  alpha-D-glucose 6-phosphate = beta-D-fructose 6-phosphate [RHEA:11816]
Step 3 of 4: 6-phosphofructokinase (EC 2.7.1.11). Genes: EVEC_LOCUS6407 (A0A158QAU1)
  beta-D-fructose 6-phosphate + ATP = beta-D-fructose 1,6-bisphosphate + ADP + H(+) [RHEA:16109]
Step 4 of 4: fructose-bisphosphate aldolase (EC 4.1.2.13). Genes: EVEC_LOCUS5516 (A0A0N4V6L5), EVEC_LOCUS8186 (A0A0N4VDL3)
  beta-D-fructose 1,6-bisphosphate = D-glyceraldehyde 3-phosphate + dihydroxyacetone phosphate [RHEA:14729]

Sub-pathway: D-glyceraldehyde 3-phosphate from glycerone phosphate
Step 1 of 1: triose-phosphate isomerase (EC 5.3.1.1). Genes: EVEC_LOCUS3433 (A0A158QA03)
  D-glyceraldehyde 3-phosphate = dihydroxyacetone phosphate [RHEA:18585]

Sub-pathway: pyruvate from D-glyceraldehyde 3-phosphate
Step 1 of 5: glyceraldehyde-3-phosphate dehydrogenase (phosphorylating) (EC 1.2.1.12); glyceraldehyde-3-phosphate dehydrogenase (NAD(P)(+)) (phosphorylating) (EC 1.2.1.59). Genes: EVEC_LOCUS815 (A0A0N4UUM9)
  D-glyceraldehyde 3-phosphate + phosphate + NAD(+) = (2R)-3-phospho-glyceroyl phosphate + NADH + H(+) [RHEA:10300]
Step 2 of 5: phosphoglycerate kinase (EC 2.7.2.3). Genes: EVEC_LOCUS9385 (A0A0N4VGT9)
  (2R)-3-phosphoglycerate + ATP = (2R)-3-phospho-glyceroyl phosphate + ADP [RHEA:14801]
Step 5 of 5: pyruvate kinase (EC 2.7.1.40). Genes: EVEC_LOCUS97 (A0A0N4USN2), EVEC_LOCUS751 (A0A0N4UUH4), EVEC_LOCUS3081 (A0A0N4V0D4)
  pyruvate + ATP = phosphoenolpyruvate + ADP + H(+) [RHEA:18157]

Not placed at a step:
Other members. Genes: EVEC_LOCUS765 (A0A0N4UUI5), EVEC_LOCUS3027 (A0A0N4V089)
